glycerophosphodiester degradation

Organism: Hordeum vulgare subsp. vulgare
Source: BarleyCyc enzyme list, placed on PMN pathways by enzyme name (computationally predicted pathway/genome database)

Identifier: PWY-6952
Pathway class: Glycerol Degradation
Linked pathways: glycerone phosphate -> glycolysis I (from glucose 6-phosphate)
Evidence in the reference record: experimental

Summary (from the reference record of this pathway):
Escherichia coli K12 possesses two systems the salvage of glycerophosphoryl diesters, the Glp system and the Ugp system.

In the Glp system, the glpQ gene encodes a periplasmic glycerophosphoryl diester phosphodiesterase (periplasmic GDP) which hydrolyzes deacylated phospholipids to an alcohol and sn-glycerol 3-phosphate. The latter is then transported into the cell by the GlpT transporter. Periplasmic GDP is specific for the glycerophospho- moiety of the substrate, while the alcohol can be any one of several alcohols. This provides the cell with the capability of channeling a wide variety of glycerophosphodiesters into the glpQT-encoded dissimilatory system.

In the Ugp system the diesters are hydrolyzed during transport at the cytoplasmic side of the inner membrane to sn-glycerol 3-phosphate and an alcohol by a cytoplasmic GDP, an enzyme encoded by the ugpQ gene. The Ugp system is induced when the cells are starved for inorganic phospate, which is generates phosphate by the system [PMID 1851953].

In Escherichia coli sn-glycerol 3-phosphate can be further metabolized to glycerone phosphate by either of two membrane-bound enzymes, depending on the growth conditions. The presumed role of this process is the salvage of glycerol and glycerol phosphates generated by the breakdown of phospholipids and triacylglycerol. Under aerobic conditions, a homodimeric aerobic glycerol-3-P dehydrogenase (encoded by the glpD gene) is produced, which can accept either oxygen or nitrate as the electron acceptor [PMID 340460]. Under anaerobic conditions, a different glycerol-3-P dehydrogenase is preferentially expressed. This tri-heteromeric protein complex, which is encoded by the glpACB operon, channels the electrons from sn-glycerol 3-phosphate to either fumarate or nitrate [PMID 3286606].

Steps:
1. an sn-glycerol 3-phosphate + H2O => an alcohol + sn-glycerol 3-phosphate + H+ (EC 3.1.4.46; GLYCPDIESTER-RXN)
   enzyme: glycerophosphoryl diester phosphodiesterase, encoded by HORVU.MOREX.r3.5HG0492680, HORVU.MOREX.r3.3HG0290940, HORVU.MOREX.r3.2HG0126870, HORVU.MOREX.r3.3HG0296450, HORVU.MOREX.r3.1HG0026220, HORVU.MOREX.r3.1HG0026240, HORVU.MOREX.r3.7HG0679100, HORVU.MOREX.r3.7HG0684810, HORVU.MOREX.r3.2HG0163740, HORVU.MOREX.r3.1HG0081620, HORVU.MOREX.r3.6HG0575670, HORVU.MOREX.r3.2HG0174760, HORVU.MOREX.r3.6HG0589780, HORVU.MOREX.r3.2HG0180340, HORVU.MOREX.r3.4HG0344640, HORVU.MOREX.r3.6HG0614270, HORVU.MOREX.r3.3HG0226370, HORVU.MOREX.r3.3HG0226380, HORVU.MOREX.r3.3HG0226390, HORVU.MOREX.r3.3HG0226410, HORVU.MOREX.r3.3HG0226430, HORVU.MOREX.r3.3HG0226480, HORVU.MOREX.r3.3HG0226500
2. an electron-transfer quinone + sn-glycerol 3-phosphate [in] => an electron-transfer quinol + glycerone phosphate [in] (EC 1.1.5.3; RXN-15745; location: inner membrane (sensu Gram-negative Bacteria))
   no enzyme is linked to this step in the database

Genes (23): HORVU.MOREX.r3.5HG0492680, HORVU.MOREX.r3.3HG0290940, HORVU.MOREX.r3.2HG0126870, HORVU.MOREX.r3.3HG0296450, HORVU.MOREX.r3.1HG0026220, HORVU.MOREX.r3.1HG0026240, HORVU.MOREX.r3.7HG0679100, HORVU.MOREX.r3.7HG0684810, HORVU.MOREX.r3.2HG0163740, HORVU.MOREX.r3.1HG0081620, HORVU.MOREX.r3.6HG0575670, HORVU.MOREX.r3.2HG0174760, HORVU.MOREX.r3.6HG0589780, HORVU.MOREX.r3.2HG0180340, HORVU.MOREX.r3.4HG0344640, HORVU.MOREX.r3.6HG0614270, HORVU.MOREX.r3.3HG0226370, HORVU.MOREX.r3.3HG0226380, HORVU.MOREX.r3.3HG0226390, HORVU.MOREX.r3.3HG0226410, HORVU.MOREX.r3.3HG0226430, HORVU.MOREX.r3.3HG0226480, HORVU.MOREX.r3.3HG0226500
